Glutathione biosynthesis in Ephemerocybe angulata

Class: Sulfur metabolism. Proteins placed by automatic annotation (unreviewed entries).

Sub-pathway: glutathione from L-cysteine and L-glutamate
Step 1 of 2: glutamate--cysteine ligase (EC 6.3.2.2). Genes: DFP72DRAFT_883809 (A0A8H6I7L1)
  L-cysteine + L-glutamate + ATP = gamma-L-glutamyl-L-cysteine + ADP + phosphate + H(+) [RHEA:13285]
Step 2 of 2: glutathione synthase (EC 6.3.2.3). Genes: D9611_011059 (A0A8H5BCI7), DFP72DRAFT_847114 (A0A8H6I1T7)
  gamma-L-glutamyl-L-cysteine + glycine + ATP = glutathione + ADP + phosphate + H(+) [RHEA:13557]

Not placed at a step:
Other members. Genes: D9611_003918 (A0A8H5B6Z6)
